HSFA7/ HSFA6B-regulatory network-induced by drought and ABA.

Organism: Selaginella moellendorffii
Source: Plant Reactome R-SMO-9623703

Inferred computationally, by protein orthology, from the curated rice pathway; names of forms and residue numbers follow that pathway's proteins.

Part of: Response to Drought
Child pathways:
- Abscisic acid (ABA) mediated signaling

Genes (sub-pathways included) (8): ABI1A-1, ABI1A-2, ABI1B-2, ABI1C-1, LOC9639376, LOC9658335, OST2-1, OST2-2